Pyridoxal phosphate biosynthesis in Sideroxyarcus emersonii MIZ01

Genome GCF_021654335.1 (Betaproteobacteria); 4 of 8 orthologous groups present.

- PdxB, 4-phosphoerythronate dehydrogenase (COG1052; EC 1.1.1.290): L6418_RS09535 (WP_237248724.1, 316 aa)
  4-phospho-D-erythronate + NAD(+) = (R)-3-hydroxy-2-oxo-4-phosphooxybutanoate + NADH + H(+)
- dxs, Deoxyxylulose-5-phosphate synthase (COG1154; EC 2.2.1.7): L6418_RS03150 (WP_237248028.1, 614 aa)
  D-glyceraldehyde 3-phosphate + pyruvate + H(+) = 1-deoxy-D-xylulose 5-phosphate + CO2
- pdxA, 4-hydroxy-L-threonine phosphate dehydrogenase PdxA (COG1995; EC 1.1.1.262): L6418_RS00210 (WP_237247473.1, 346 aa)
  4-(phosphooxy)-L-threonine + NAD(+) = 3-amino-2-oxopropyl phosphate + CO2 + NADH
- pdxJ, Pyridoxine 5'-phosphate synthase PdxJ (COG0854; EC 2.6.99.2): L6418_RS08280 (WP_237246452.1, 238 aa)
  3-amino-2-oxopropyl phosphate + 1-deoxy-D-xylulose 5-phosphate = pyridoxine 5'-phosphate + phosphate + 2 H2O + H(+)
Not found in this genome: pdxK (COG2240), pdxH (COG0259), SNZ1 (COG0214), SNZ2 (COG0311)
